Organism: Spirodela polyrhiza
Source: MapMan bin assignment (PLAZA 5.0)

Genes assigned to this bin (3):
- Spipo20G0025000
- Spipo11G0008300
- Spipo5G0073900

MapMan bin: Cellular respiration > oxidative phosphorylation > alternative NAD(P)H dehydrogenase activities > alternative oxidase (AOx)
Identifier: 2.4.2.2
Parent bin: Cellular respiration > oxidative phosphorylation > alternative NAD(P)H dehydrogenase activities
